# Glycolysis / Gluconeogenesis - Acidianus sulfidivorans
KEGG pathway asul00010
Organism: Acidianus sulfidivorans (Prokaryotes > Archaea > Thermoproteota > Acidianus)
Derived from the reference map by orthology, which does not show that the pathway is active here.
Class: Metabolism > Carbohydrate metabolism

Glycolysis is the process of converting glucose into pyruvate and generating small amounts of ATP (energy) and NADH (reducing power). It is a central pathway that produces important precursor metabolites: six-carbon compounds of glucose-6P and fructose-6P and three-carbon compounds of glycerone-P, glyceraldehyde-3P, glycerate-3P, phosphoenolpyruvate, and pyruvate. Acetyl-CoA, another important precursor metabolite, is produced by oxidative decarboxylation of pyruvate. When the enzyme genes of this pathway are examined in completely sequenced genomes, the reaction steps of three-carbon compounds from glycerone-P to pyruvate form a conserved core module, which is found in almost all organisms and which sometimes contains operon structures in bacterial genomes. Gluconeogenesis is a synthesis pathway of glucose from noncarbohydrate precursors. It is essentially a reversal of glycolysis with minor variations of alternative paths.

[Glycolysis, core module involving three-carbon compounds (module M00002, complete in this genome)]
1) Glycerone phosphate <=> D-Glyceraldehyde 3-phosphate. D-Glyceraldehyde 3-phosphate <=> Glycerone phosphate (R01015, EC 5.3.1.1). Catalysed by triosephosphate isomerase (TIM): tpiA (DFR86_07360).
2) D-Glyceraldehyde 3-phosphate <=> 3-Phospho-D-glyceroyl phosphate. D-Glyceraldehyde 3-phosphate + Orthophosphate + NAD+ <=> 3-Phospho-D-glyceroyl phosphate + NADH + H+ (R01061, EC 1.2.1.59). Catalysed by glyceraldehyde-3-phosphate dehydrogenase (NAD(P)+) (phosphorylating): DFR86_09320. Alternatively: D-Glyceraldehyde 3-phosphate + Orthophosphate + NADP+ <=> 3-Phospho-D-glyceroyl phosphate + NADPH + H+ (R01063, EC 1.2.1.59). Catalysed by glyceraldehyde-3-phosphate dehydrogenase (NAD(P)+) (phosphorylating): DFR86_09320.
3) 3-Phospho-D-glyceroyl phosphate <=> 3-Phospho-D-glycerate. ATP + 3-Phospho-D-glycerate <=> ADP + 3-Phospho-D-glyceroyl phosphate (R01512, EC 2.7.2.3). Catalysed by phosphoglycerate kinase: pgk (DFR86_09325).
4) 3-Phospho-D-glycerate <=> 2-Phospho-D-glycerate. 2-Phospho-D-glycerate <=> 3-Phospho-D-glycerate (R01518, EC 5.4.2.11, 5.4.2.12). Catalysed by 2,3-bisphosphoglycerate-dependent phosphoglycerate mutase: DFR86_02535; 2,3-bisphosphoglycerate-independent phosphoglycerate mutase: DFR86_06040.
5) 2-Phospho-D-glycerate <=> Phosphoenolpyruvate. 2-Phospho-D-glycerate <=> Phosphoenolpyruvate + H2O (R00658, EC 4.2.1.11). Catalysed by enolase 1/2/3: DFR86_09425.
6) Phosphoenolpyruvate => Pyruvate. ATP + Pyruvate <=> ADP + Phosphoenolpyruvate (R00200, EC 2.7.1.40). Catalysed by pyruvate kinase: pyk (DFR86_04565), pyk (DFR86_02790).

[Glycolysis (Embden-Meyerhof pathway), glucose => pyruvate (module M00001, partly present)]
1) alpha-D-Glucose => alpha-D-Glucose 6-phosphate. Reaction R01786 or R02189 or R09085. No gene is listed for this step.
2) alpha-D-Glucose 6-phosphate <=> D-Fructose 6-phosphate (R13199, EC 5.3.1.9). Catalysed by glucose/mannose-6-phosphate isomerase: DFR86_05180.
3) D-Fructose 6-phosphate => D-Fructose 1,6-bisphosphate. Reaction R00756 or R05805. No gene is listed for this step.
4) D-Fructose 1,6-bisphosphate <=> Glycerone phosphate + D-Glyceraldehyde 3-phosphate (R01068, EC 4.1.2.13). Catalysed by fructose 1,6-bisphosphate aldolase/phosphatase: DFR86_06475; fructose-bisphosphate aldolase, class I: DFR86_08125.
5) Glycerone phosphate <=> D-Glyceraldehyde 3-phosphate. Reaction R01015 (tpiA), as in step 1 of module M00002.
6) D-Glyceraldehyde 3-phosphate <=> 3-Phospho-D-glyceroyl phosphate. Reaction R01061 (DFR86_09320), as in step 2 of module M00002. Alternatively: Reaction R01063 (DFR86_09320), as in step 2 of module M00002.
7) 3-Phospho-D-glyceroyl phosphate <=> 3-Phospho-D-glycerate. Reaction R01512 (pgk), as in step 3 of module M00002.
8) 3-Phospho-D-glycerate <=> 2-Phospho-D-glycerate. Reaction R01518 (DFR86_02535, DFR86_06040), as in step 4 of module M00002.
9) 2-Phospho-D-glycerate <=> Phosphoenolpyruvate. Reaction R00658 (DFR86_09425), as in step 5 of module M00002.
10) Phosphoenolpyruvate => Pyruvate. Reaction R00200 (pyk), as in step 6 of module M00002.

[Further reactions]
D-Fructose 1,6-bisphosphate => D-Fructose 6-phosphate. D-Fructose 1,6-bisphosphate + H2O <=> D-Fructose 6-phosphate + Orthophosphate (R00762, EC 3.1.3.11). Catalysed by fructose 1,6-bisphosphate aldolase/phosphatase: DFR86_06475.
Pyruvate <=> Acetyl-CoA. 2 Reduced ferredoxin + Acetyl-CoA + CO2 + 2 H+ <=> 2 Oxidized ferredoxin + Pyruvate + CoA (R01196, EC 1.2.7.1, 1.2.7.11). Catalysed by pyruvate ferredoxin oxidoreductase alpha subunit: DFR86_00505; pyruvate ferredoxin oxidoreductase beta subunit: DFR86_11215, DFR86_00500; pyruvate ferredoxin oxidoreductase delta subunit: DFR86_00510, DFR86_11205; pyruvate ferredoxin oxidoreductase gamma subunit: DFR86_11200, DFR86_00515; 2-oxoglutarate/2-oxoacid ferredoxin oxidoreductase subunit alpha: DFR86_01870, DFR86_03795; 2-oxoglutarate/2-oxoacid ferredoxin oxidoreductase subunit beta: DFR86_01875, DFR86_03800.
Enzyme N6-(dihydrolipoyl)lysine <=> Enzyme N6-(lipoyl)lysine. Enzyme N6-(dihydrolipoyl)lysine + NAD+ <=> Enzyme N6-(lipoyl)lysine + NADH + H+ (R07618, EC 1.8.1.4). Catalysed by dihydrolipoyl dehydrogenase: DFR86_05440, DFR86_01885, DFR86_10740, DFR86_08380.
alpha-D-Glucose <=> beta-D-Glucose (R01602, EC 5.1.3.3). Catalysed by aldose 1-epimerase: DFR86_10600.
alpha-D-Glucose 6-phosphate <=> beta-D-Glucose 6-phosphate (R02739, EC 5.3.1.9). Catalysed by glucose/mannose-6-phosphate isomerase: DFR86_05180.
alpha-D-Glucose 6-phosphate <=> beta-D-Fructose 6-phosphate (R02740, EC 5.3.1.9). Catalysed by glucose/mannose-6-phosphate isomerase: DFR86_05180.
Pyruvate <=> Phosphoenolpyruvate. ATP + Pyruvate + H2O <=> AMP + Phosphoenolpyruvate + Orthophosphate (R00199, EC 2.7.9.2). Catalysed by pyruvate, water dikinase: DFR86_04635, ppsA (DFR86_09565).
Acetyl-CoA => Acetate. ATP + Acetate + CoA <=> ADP + Acetyl-CoA + Orthophosphate (R00229, EC 6.2.1.13). Catalysed by acetate---CoA ligase (ADP-forming): DFR86_01605.
Acetate => Acetyl-CoA. ATP + Acetate + CoA <=> AMP + Diphosphate + Acetyl-CoA (R00235, EC 6.2.1.1). Catalysed by acetyl-CoA synthetase: DFR86_01030, DFR86_01060, acs (DFR86_07800), DFR86_10435, DFR86_00565, acs (DFR86_04390).
D-Glucose 1-phosphate <=> alpha-D-Glucose 6-phosphate (R00959, EC 5.4.2.2). Catalysed by phosphomannomutase / phosphoglucomutase: glmM (DFR86_06990).

[Compounds on the reference map, across all species]
Pyruvate; Acetyl-CoA; D-Glucose; Acetate; Oxaloacetate; Thiamin diphosphate; Phosphoenolpyruvate; Acetaldehyde; D-Fructose 6-phosphate; D-Glucose 1-phosphate; Glycerone phosphate; D-Glyceraldehyde 3-phosphate; (S)-Lactate; 3-Phospho-D-glycerate; beta-D-Glucose; 3-Phospho-D-glyceroyl phosphate; alpha-D-Glucose; D-Fructose 1,6-bisphosphate; Ethanol; 2-Phospho-D-glycerate; alpha-D-Glucose 6-phosphate; 2,3-Bisphospho-D-glycerate; beta-D-Glucose 6-phosphate; Salicin; 2-(alpha-Hydroxyethyl)thiamine diphosphate; Arbutin; Arbutin 6-phosphate; Salicin 6-phosphate; Enzyme N6-(lipoyl)lysine; Enzyme N6-(dihydrolipoyl)lysine; [Dihydrolipoyllysine-residue acetyltransferase] S-acetyldihydrolipoyllysine

[Modules complete in this genome]
Glycolysis, core module involving three-carbon compounds (M00002)
Pyruvate oxidation, pyruvate => acetyl-CoA (M00307)

[Related pathways]
Citrate cycle (TCA cycle); Pentose phosphate pathway; Starch and sucrose metabolism; Pyruvate metabolism; Propanoate metabolism; Carbon fixation by Calvin cycle
